TRNA-queuosine biosynthesis in Algoriphagus faecimaris

Class: tRNA modification. Proteins placed by automatic annotation (unreviewed entries).

Member: tRNA-guanosine(34) preQ1 transglycosylase (EC 2.4.2.29). Genes: tgt (SAMN04488104_100993, A0A1G6QIT9)
  7-aminomethyl-7-carbaguanine + guanosine(34) in tRNA = 7-aminomethyl-7-carbaguanosine(34) in tRNA + guanine [RHEA:24104]
Member: S-adenosylmethionine:tRNA ribosyltransferase-isomerase (EC 2.4.99.17). Genes: queA (SAMN04488104_102646, A0A1G6U674), queA (SAMN04488104_105910, A0A1G6XJQ4)
  7-aminomethyl-7-carbaguanosine(34) in tRNA + S-adenosyl-L-methionine = epoxyqueuosine(34) in tRNA + adenine + L-methionine + 2 H(+) [RHEA:32155]
Member: epoxyqueuosine reductase (EC 1.17.99.6). Genes: queG (SAMN04488104_100493, A0A1G6NUN3)
  epoxyqueuosine(34) in tRNA + AH2 = queuosine(34) in tRNA + A + H2O [RHEA:32159]
